PCM1: predicted functional interactions
Reactome functional interaction network. Organism: Homo sapiens.

PCM1 has a predicted functional interaction (classifier score) with BBS2 (0.91), BBS4 (0.89), CCDC13 (0.89), CCDC14 (0.89), CEP120 (0.90), CEP20 (0.91), CEP350 (0.93), CETN3 (0.89), GCC2 (0.89), HOOK2 (0.93), IFT57 (0.89), KATNAL1 (0.90), KIAA0586 (0.90), KIAA0753 (0.91), SLAIN2 (0.88), TRAF3IP1 (0.89).